L-lysine biosynthesis via AAA pathway in Lentzea albida

Class: Amino-acid biosynthesis. Proteins placed by automatic annotation (unreviewed entries).

Sub-pathway: L-lysine from L-alpha-aminoadipate (fungal route)
Step 3 of 3: saccharopine dehydrogenase (NAD(+), L-lysine-forming) (EC 1.5.1.7). Genes: SAMN04488000_11746 (A0A1H9V5N4)
  L-saccharopine + NAD(+) + H2O = L-lysine + 2-oxoglutarate + NADH + H(+) [RHEA:12440]
